EMBL GEMs Ileibacterium valens NYU BL A3: Amino acids and related molecules
Organism: Ileibacterium valens NYU BL A3
7 reactions and 4 genes.
The model file names no subsystems; reactions are grouped by the subsystem or pathway that their identifiers have in BiGG, VMH, KEGG or MetaCyc, so a group may be only a fragment of its pathway.

1. Acetylornithine deacetylase, EC 3.5.1.14, 3.5.1.16
   N2-Acetyl-L-ornithine + H2O → Acetate + L Ornithine  (cytosol)

2. Ornithine carbamoyltransferase, EC 2.1.3.3
   Carbamoyl phosphate + L Ornithine ⇌ L-Citrulline + H+ + Phosphate  (cytosol)
   Genes: argF [WP_075818344_1]

3. Histidinol phosphate transaminase, EC 2.6.1.9
   L-Glutamate + 3-(Imidazol-4-yl)-2-oxopropyl phosphate → 2-Oxoglutarate + H+ + L-Histidinol phosphate  (cytosol)
   Genes: hisH [WP_075820910_1]

4. L methionine R oxide reductase  trdrd
   Reduced thioredoxin + L methionine R oxide → H2O + L-Methionine + Oxidized thioredoxin  (cytosol)
   Genes: msrB [WP_075817708_1]

5. L methionine R oxide  H2O2
   Hydrogen peroxide + L-Methionine → H2O + L methionine R oxide  (cytosol)
   Genes: msrB [WP_075817708_1]

6. L methionine S oxide reductase  H2O2
   Hydrogen peroxide + L-Methionine → H2O + L Methionine S oxide  (cytosol)
   Genes: msrA [WP_075818869_1]

7. L methionine S oxide reductase  trdrd, EC 1.8.4.13, 1.8.4.14
   Reduced thioredoxin + L Methionine S oxide → H2O + L-Methionine + Oxidized thioredoxin  (cytosol)
   Genes: msrA [WP_075818869_1]

Genes: hisH, msrB, msrA, argF